alpha-Linolenic acid metabolism - Mycobacterium stomatepiae
KEGG pathway msto00592
Organism: Mycobacterium stomatepiae (Prokaryotes > Bacteria > Actinomycetota > Mycobacterium)
The steps and any description are KEGG's general ones. This genome's genes are matched to them by orthology.
Class: Metabolism > Lipid metabolism

Reactions:
- OPC8-CoA => trans-2-Enoyl-OPC8-CoA. OPC8-CoA + FAD <=> trans-2-Enoyl-OPC8-CoA + FADH2 (R07888, EC 1.3.3.6). Catalysed by acyl-CoA oxidase: MSTO_58200.
- 3-Oxo-OPC8-CoA => OPC6-CoA. OPC6-CoA + Acetyl-CoA <=> CoA + 3-Oxo-OPC8-CoA (R07891, EC 2.3.1.16). Catalysed by acetyl-CoA acyltransferase: MSTO_00210, ltp1_1 (MSTO_16640), MSTO_25320, ltp1_2 (MSTO_27530), fadA6 (MSTO_44790), MSTO_44880, MSTO_47510, MSTO_52010.
- OPC6-CoA => trans-2-Enoyl-OPC6-CoA. OPC6-CoA + FAD <=> trans-2-Enoyl-OPC6-CoA + FADH2 (R07892, EC 1.3.3.6). Catalysed by acyl-CoA oxidase: MSTO_58200.
- 3-Oxo-OPC6-CoA => OPC4-CoA. OPC4-CoA + Acetyl-CoA <=> CoA + 3-Oxo-OPC6-CoA (R07895, EC 2.3.1.16). Catalysed by acetyl-CoA acyltransferase: MSTO_00210, ltp1_1, MSTO_25320, ltp1_2, fadA6, MSTO_44880, MSTO_47510, MSTO_52010.
- OPC4-CoA => trans-2-Enoyl-OPC4-CoA. OPC4-CoA + FAD <=> trans-2-Enoyl-OPC4-CoA + FADH2 (R07896, EC 1.3.3.6). Catalysed by acyl-CoA oxidase: MSTO_58200.
- 3-Oxo-OPC4-CoA => (+)-7-Isojasmonic acid CoA. (+)-7-Isojasmonic acid CoA + Acetyl-CoA <=> CoA + 3-Oxo-OPC4-CoA (R07899, EC 2.3.1.16). Catalysed by acetyl-CoA acyltransferase: MSTO_00210, ltp1_1, MSTO_25320, ltp1_2, fadA6, MSTO_44880, MSTO_47510, MSTO_52010.

Compounds on the reference map, across all species:
Phosphatidylcholine; (9S,13S,15Z)-12-Oxophyto-10,15-dienoate; (9Z,15Z)-(13S)-12,13-Epoxyoctadeca-9,11,15-trienoic acid; (9S,13S,15Z)-12-Oxo-10,11-dihydrophyto-15-enoate; 13(S)-HPOT; (9Z,12Z,15Z)-Octadecatrienoic acid; (-)-Jasmonic acid; 3-Hexenol; Methyl jasmonate; Stearidonic acid; Traumatic acid; Traumatin; 3-Hexenal; 12-Oxo-9(Z)-dodecenoic acid; 13(S)-HOT; (+)-7-Isojasmonic acid; (+)-7-Isomethyljasmonate; Etherolenic acid; Colnelenic acid; 9(S)-HPOT; 9-Oxononanoic acid; 3,6-Nonadienal; 9,10-EOT; 10-OPDA; 9(S)-HOT; OPC8-CoA; trans-2-Enoyl-OPC8-CoA; 3-Oxo-OPC8-CoA; OPC6-CoA; trans-2-Enoyl-OPC6-CoA; 3-Oxo-OPC6-CoA; OPC4-CoA; trans-2-Enoyl-OPC4-CoA; 3-Oxo-OPC4-CoA; (+)-7-Isojasmonic acid CoA; 2(R)-HPOT; 2(R)-HOT; Heptadecatrienal; Norlinolenic acid; Volicitin; 17-Hydroxylinolenic acid; (3Z)-Hex-3-en-1-yl acetate; 9-Hydroxy-12-oxo-10(E),15(Z)-octadecadienoic acid; 9-Hydroxy-12-oxo-15(Z)-octadecenoic acid
